Photosystem I in Vulgatibacter incomptus DSM 27710

Genome GCF_001263175.1 (Myxococcota); 1 of 17 orthologous groups present.

- Ycf3, Photosystem I assembly protein Ycf3, contains TPR repeats (COG5713): AKJ08_RS06520 (WP_050725326.1, 321 aa)
Not found in this genome: PsaA (COG5701), PsaB (COG5702), PsaC (COG5703), PsaD (COG5704), PsaE (COG5705), PsaF (COG5706), PsaI (COG5707), PsaJ (COG5708), PsaK (COG5709), PsaL (COG5710), PsaM (COG5711), Ycf4 (COG5712), Ycf37 (COG5714), Ycf33 (COG5715), LHCA5 (COG5743), PsaX (COG5745)
